UDP-alpha-D-glucuronate biosynthesis in Halorubrum cibi

Class: Nucleotide-sugar biosynthesis. Proteins placed by automatic annotation (unreviewed entries).

Sub-pathway: UDP-alpha-D-glucuronate from UDP-alpha-D-glucose
Step 1 of 1: UDP-glucose 6-dehydrogenase (EC 1.1.1.22). Genes: SAMN06264867_1118 (A0A521EI94)
  UDP-alpha-D-glucose + 2 NAD(+) + H2O = UDP-alpha-D-glucuronate + 2 NADH + 3 H(+) [RHEA:23596]
